# Lipid metabolism > fatty acid metabolism > fatty acid degradation > auxiliary degradation activities > acyl-CoA thioesterase

Organism: Spirodela polyrhiza
Source: MapMan bin assignment (MapMan store resource 545)

Genes assigned to this bin (2):
- spipo14g0044700
- spipo3g0049900

Identifier: 5.1.9.5.4
Parent bin: Lipid metabolism > fatty acid metabolism > fatty acid degradation > auxiliary degradation activities
